pyridoxal 5'-phosphate biosynthesis II

Organism: Oryza sativa japonica
Source: OryzaCyc PMN 17 (computationally predicted pathway/genome database)

Identifier: PWY-6466
Pathway class: Vitamin B6 Biosynthesis
Linked pathways: D-glyceraldehyde 3-phosphate -> Glycolysis; D-ribose 5-phosphate -> pentose phosphate pathway (non-oxidative branch) I
References: PMID 7748903, 10687384, 16030023, 14585832, 18271580, 15771487, 14764090

Summary:
Supporting evidence for this pathway in Oryza sativa Japonica Group: This pathway is on the list of Ubiquitous Plant Pathways (UPP) that was generated for the COMET project, which includes pathways that are thought to be present in all or most land plants. All UPP pathways are automatically imported into databases regardless of Pathologic predictions. Summary from MetaCyc: General Background Vitamin B6 is a group term for pyridoxal (PL), pyridoxine (PN), pyridoxamine (PM) and their 5'-phosphorylated derivatives pyridoxal 5'-phosphate (PLP), pyridoxine 5'-phosphate (PNP) and pyridoxamine 5'-phosphate (PMP), which are also referred to as vitamers. Pyridoxal 5'-phosphate (PLP) is the biochemically active form, and is an essential cofactor in all living systems [PMID 7748903]. It plays an important role in amino acid and carbohydrate metabolism and has been implicated in singlet oxygen resistance [PMID 10687384]. Most bacteria, archaebacteria, fungi, and plants synthesize PLP in a single reaction, as described in pyridoxal 5'-phosphate biosynthesis II, although some bacteria, such as Escherichia coli, use a longer, more complex pathway (pyridoxal 5'-phosphate biosynthesis I) [PMID 9696782, 12896974]. Animals do not synthesize this compound, making it an essential nutrient in their diet. PLP is an essential cofactor of numerous metabolic enzymes, predominantly in amino acid metabolism. It is one of the most versatile cofactors and participates in transamination, decarboxylation, racemization, Cα-Cβ cleavage and α-β elimination reactions. In humans this vitamin has a role in numerous functions ranging from modulation of hormone function to potent antioxidant activity. About This Pathway The reaction is catalyzed by the pyridoxal 5'-phosphate synthase complex, a dimeric complex that includes two different subunits [PMID 16030023]. The glutamine hydrolase subunit (encoded by G-11883) catalyzes the hydrolysis of L-glutamine, producing L-glutamate and ammonia [PMID 14585832]. The ammonia is not released from the enzyme - instead, it is channeled to the active site of the synthase subunit (G-11882) by a 100Å tunnel. The synthase subunit (Pdx1, G-11882) condenses the ammonium with D-ribose 5-phosphate and D-glyceraldehyde 3-phosphate in a complex series of reactions and produces pyridoxal 5'-phosphate [PMID 18271580]. The purified proteins have been used in vitro in a reconstituted system [PMID 15771487], and a detailed model for the enzyme's mechanism has been suggested [PMID 17189272, 18271580, 18260082, 18516049]. The formation of pyridoxal 5'-phosphate in Saccharomyces cerevisiae also happens independent of 1-deoxy-D-xylulose 5-phosphate (DXP). The pyridoxal 5'-phosphate synthase complex consists of two subunits, i.e. pyridoxal 5'-phosphate synthase encoded by SNZ1 catalyzing the final formation of pyridoxal 5'-phosphate and a glutaminase encoded by SNO1 providing the ammonia which is the source for the ring nitrogen. It has been demonstrated that the pyridoxal 5'-phosphate synthase not only catalyzes the final formation of pyridoxal 5'-phosphate but also carries out the isomerization of glycerone phosphate to D-glyceraldehyde 3-phosphate and D-ribose 5-phosphate to D-ribulose 5-phosphate, the latter being the preferred substrates for the pyridoxal 5'-phosphate synthase. The enzyme has been crystallized and characterized with regard to structure and reaction sequence [PMID 19523954, 20919991]. The gene encoding the glutaminase, i.e. SNO1 has been demonstrated to only exhibit glutaminase activity when expressed in complex with SNZ1 [PMID 14764090]. From the 3 members in both the SNZ and SNO gene families only the pair SNZ1/SNO1 have been shown to be co-regulated and involved in vitamin B6 (pyridoxal 5'-phosphate) formation [PMID 12271461, 12649274, 9791124].

Reaction steps:
1. aldehydo-D-ribose 5-phosphate + D-glyceraldehyde 3-phosphate + L-glutamine => H+ + pyridoxal 5'-phosphate + L-glutamate + phosphate + 3 H2O (EC 4.3.3.6; RXN-11322)
   enzyme: pyridoxal 5'-phosphate synthase (glutamine hydrolyzing), encoded by Os02g0130100, Os10g0191600, Os11g0708500, Os10g0100700, Os07g0100200

Genes (5): Os02g0130100, Os10g0191600, OsPDX1.3c, Os10g0100700, Os07g0100200
